FAD biosynthesis in Burkholderia multivorans ATCC 17616

Class: Cofactor biosynthesis. Proteins placed by automatic annotation (unreviewed entries).

Sub-pathway: FAD from FMN
Step 1 of 1: FAD synthase (EC 2.7.7.2); riboflavin kinase (EC 2.7.1.26). Genes: ribF (BMULJ_02476, A0A0H3KHC0)
  FMN + ATP + H(+) = FAD + diphosphate [RHEA:17237]
  riboflavin + ATP = FMN + ADP + H(+) [RHEA:14357]
